Organism: Armillaria gallica. Proteins placed by automatic annotation (unreviewed entries).

Sub-pathway: succinate from succinyl-CoA (ligase route)
Step 1 of 1: succinate--CoA ligase (ADP-forming) (EC 6.2.1.5). Genes: ARMGADRAFT_1043254 (A0A2H3E1B4), ARMGADRAFT_1058800 (A0A2H3E3Z7)
  succinate + ATP + CoA = succinyl-CoA + ADP + phosphate [RHEA:17661]

Sub-pathway: fumarate from succinate (eukaryal route)
Step 1 of 1: succinate dehydrogenase (EC 1.3.5.1). Genes: ARMGADRAFT_1010347 (A0A2H3DSE5), ARMGADRAFT_1011664 (A0A2H3E088)
  a quinone + succinate = fumarate + a quinol [RHEA:40523]

Pathway: tricarboxylic acid cycle (carbohydrate metabolism) in Armillaria gallica.
